CDP-diacylglycerol biosynthesis in Adhaeribacter soli

Class: Phospholipid metabolism. Proteins placed by automatic annotation (unreviewed entries).

Sub-pathway: CDP-diacylglycerol from sn-glycerol 3-phosphate
Step 3 of 3: phosphatidate cytidylyltransferase (EC 2.7.7.41). Genes: F0P94_13635 (A0A5N1IPP6)
  a 1,2-diacyl-sn-glycero-3-phosphate + CTP + H(+) = a CDP-1,2-diacyl-sn-glycerol + diphosphate [RHEA:16229]
